Dimethylallyl diphosphate biosynthesis in Allopontixanthobacter confluentis

Class: Isoprenoid biosynthesis. Proteins placed by automatic annotation (unreviewed entries).

Sub-pathway: dimethylallyl diphosphate from (2E)-4-hydroxy-3-methylbutenyl diphosphate
Step 1 of 1: 4-hydroxy-3-methylbut-2-enyl diphosphate reductase (EC 1.17.7.4). Genes: ispH (GRI44_01525, A0A6L7GE19)
  isopentenyl diphosphate + 2 oxidized [2Fe-2S]-[ferredoxin] + H2O = (2E)-4-hydroxy-3-methylbut-2-enyl diphosphate + 2 reduced [2Fe-2S]-[ferredoxin] + 2 H(+) [RHEA:24488]
  dimethylallyl diphosphate + 2 oxidized [2Fe-2S]-[ferredoxin] + H2O = (2E)-4-hydroxy-3-methylbut-2-enyl diphosphate + 2 reduced [2Fe-2S]-[ferredoxin] + 2 H(+) [RHEA:24825]
